DTTP biosynthesis in Mycolicibacterium hippocampi

Class: Pyrimidine metabolism. Proteins placed by automatic annotation (unreviewed entries).

Member: thymidylate synthase (EC 2.1.1.45). Genes: thyA (MHIP_31260, A0A7I9ZPE4), thyA (HLY00_3291, A0A850Q2A7)
  dUMP + (6R)-5,10-methylene-5,6,7,8-tetrahydrofolate = 7,8-dihydrofolate + dTMP [RHEA:12104]
Member: thymidylate synthase (FAD) (EC 2.1.1.148). Genes: thyX (MHIP_31350, A0A7I9ZNL9), thyX (HLY00_3296, A0A850PV69)
  dUMP + (6R)-5,10-methylene-5,6,7,8-tetrahydrofolate + NADPH + H(+) = dTMP + (6S)-5,6,7,8-tetrahydrofolate + NADP(+) [RHEA:29043]
